EMBL GEMs Labrenzia suaedae DSM 22153: Pyruvate metabolism
Organism: Labrenzia suaedae DSM 22153
9 reactions and 16 genes.
The model file names no subsystems; reactions are grouped by the subsystem or pathway that their identifiers have in BiGG, VMH, KEGG or MetaCyc, so a group may be only a fragment of its pathway.

1. Acetate kinase (ACKr), EC 2.7.2.15
   Acetate + ATP <=> Acetyl phosphate + ADP  (cytosol)
   Genes: WP_073008161.1

2. Phosphotransacetylase (PTAr), EC 2.3.1.8
   Acetyl-CoA + Phosphate <=> Acetyl phosphate + Coenzyme A  (cytosol)
   Genes: WP_073008163.1

3. Acetyl-CoA synthetase (ACS), EC 6.2.1.1
   Acetate + ATP + Coenzyme A => Acetyl-CoA + AMP + Diphosphate  (cytosol)
   Genes: WP_073014825.1 or WP_084082101.1 or (WP_073014825.1 and WP_073015526.1)

4. Aldose reductase (acetol) (ALR3)
   Acetol + H+ + Nicotinamide adenine dinucleotide phosphate - reduced => (S)-Propane-1,2-diol + Nicotinamide adenine dinucleotide phosphate  (cytosol)

5. D-lactate dehydrogenase (LDH_D), EC 1.1.1.28
   D-Lactate + Nicotinamide adenine dinucleotide <=> H+ + Nicotinamide adenine dinucleotide - reduced + Pyruvate  (cytosol)
   Genes: WP_073014256.1

6. Pyruvate flavodoxin oxidoreductase (PFOR), EC 1.2.7.-, 1.2.7.1
   Coenzyme A + H+ + Pyruvate + Flavodoxin (oxidized) - obsolete => Acetyl-CoA + CO2 + Flavodoxin (reduced) - obsolete  (cytosol)
   Genes: WP_073009559.1 and WP_084081722.1

7. Oxaloacetate decarboxylase (OAADC), EC 4.1.1.3
   H+ + Oxaloacetate => CO2 + Pyruvate  (cytosol)
   Genes: WP_073012450.1

8. Alcohol dehydrogenase  reverse rxn  acetaldehyde   ethanol (ALCD2ir), EC 1.1.1.71
   Acetaldehyde + H+ + Nicotinamide adenine dinucleotide - reduced => Ethanol + Nicotinamide adenine dinucleotide  (cytosol)
   Genes: WP_073007978.1 or WP_073014123.1 or WP_073014571.1

9. Alcohol dehydrogenase (ethanol) (ALCD2x), EC 1.1.1.71
   Ethanol + Nicotinamide adenine dinucleotide <=> Acetaldehyde + H+ + Nicotinamide adenine dinucleotide - reduced  (cytosol)
   Genes: WP_073007978.1 or WP_073008352.1 or WP_073013283.1 or WP_073014123.1 or WP_073014571.1 or WP_073015336.1 or WP_073015586.1